Hyaluronan biosynthesis in Amphiprion percula

Class: Glycan biosynthesis. Proteins placed by automatic annotation (unreviewed entries).

Member: hyaluronan synthase (EC 2.4.1.212). Genes: ENSAPEG00000018869.1 (A0A3P8TKT4)
  [hyaluronan](n) + UDP-N-acetyl-alpha-D-glucosamine = N-acetyl-beta-D-glucosaminyl-(1->4)-[hyaluronan](n) + UDP + H(+) [RHEA:20465]
  N-acetyl-beta-D-glucosaminyl-(1->4)-[hyaluronan](n) + UDP-alpha-D-glucuronate = [hyaluronan](n+1) + UDP + H(+) [RHEA:12528]
